Pathway: Taurine and hypotaurine metabolism - Desulfomonile tiedjei
KEGG pathway dti00430
Organism: Desulfomonile tiedjei (Prokaryotes > Bacteria > Thermodesulfobacteriota > Desulfomonile)
Derived from the reference map by orthology, which does not show that the pathway is active here.
Class: Metabolism > Metabolism of other amino acids

## Phosphate acetyltransferase-acetate kinase pathway, acetyl-CoA => acetate (module M00579, complete in this genome)
1) Acetyl-CoA <=> Acetyl phosphate. Acetyl-CoA + Orthophosphate <=> CoA + Acetyl phosphate (R00230, EC 2.3.1.8). Catalysed by phosphate acetyltransferase: Desti_5202; phosphate acetyltransferase: Desti_4396, Desti_5569.
2) Acetyl phosphate <=> Acetate. ATP + Acetate <=> ADP + Acetyl phosphate (R00315, EC 2.7.2.1). Catalysed by acetate kinase: Desti_2532, Desti_4395, Desti_5570.

## Further reactions
* Sulfoacetaldehyde => Acetyl phosphate + Sulfite. Sulfoacetaldehyde + Orthophosphate <=> Acetyl phosphate + Sulfite (R05651, EC 2.3.3.15). Catalysed by sulfoacetaldehyde acetyltransferase: Desti_3229.
* L-Alanine <=> Pyruvate. L-Alanine + NAD+ + H2O <=> Pyruvate + Ammonia + NADH + H+ (R00396, EC 1.4.1.1). Catalysed by alanine dehydrogenase: Desti_1086.

## Modules complete in this genome
* Phosphate acetyltransferase-acetate kinase pathway, acetyl-CoA => acetate (M00579)
